A KEGG organism pathway
Organism: Chryseobacterium daecheongense (Prokaryotes > Bacteria > Bacteroidota > Chryseobacterium)
Derived from the reference map by orthology, which does not show that the pathway is active here.

## Genes
* rpoB (MUU74_07640): DNA-directed RNA polymerase subunit beta [K03043; EC 2.7.7.6]
* rpoC (MUU74_07645): DNA-directed RNA polymerase subunit beta' [K03046; EC 2.7.7.6]
* MUU74_03000: DNA-directed RNA polymerase subunit alpha [K03040; EC 2.7.7.6]

The pathway described above: RNA polymerase - Chryseobacterium daecheongense
KEGG pathway cdae03020
Class: Genetic Information Processing > Transcription
